# Amino sugar and nucleotide sugar metabolism - Pocillopora damicornis (lace coral)
KEGG pathway pdam00520
Organism: Pocillopora damicornis (lace coral) (Eukaryotes > Animals > other Eumetazoa > Cnidarians)
Derived from the reference map by orthology, which does not show that the pathway is active here.
Class: Metabolism > Glycan biosynthesis and metabolism

[UDP-GlcNAc biosynthesis, eukaryotes, Fru-6P => UDP-GlcNAc (module M00892, complete in this genome)]
(1) D-Fructose 6-phosphate => D-Glucosamine 6-phosphate. L-Glutamine + D-Fructose 6-phosphate <=> L-Glutamate + D-Glucosamine 6-phosphate (R00768, EC 2.6.1.16). Catalysed by glutamine---fructose-6-phosphate transaminase (isomerizing): 113678234.
(2) D-Glucosamine 6-phosphate => N-Acetyl-D-glucosamine 6-phosphate. Acetyl-CoA + D-Glucosamine 6-phosphate <=> CoA + N-Acetyl-D-glucosamine 6-phosphate (R02058, EC 2.3.1.4). Catalysed by glucosamine-phosphate N-acetyltransferase: 113676493.
(3) N-Acetyl-D-glucosamine 6-phosphate <=> N-Acetyl-alpha-D-glucosamine 1-phosphate (R08193, EC 5.4.2.3). Catalysed by phosphoacetylglucosamine mutase: 113675709.
(4) N-Acetyl-alpha-D-glucosamine 1-phosphate => UDP-N-acetyl-alpha-D-glucosamine. UTP + N-Acetyl-alpha-D-glucosamine 1-phosphate <=> Diphosphate + UDP-N-acetyl-alpha-D-glucosamine (R00416, EC 2.7.7.23). Catalysed by UDP-N-acetylglucosamine/UDP-N-acetylgalactosamine diphosphorylase: 113681926, 113681861, 113681862.

[UDP-Glc biosynthesis, Glc => UDP-Glc (module M00549, complete in this genome)]
(1) alpha-D-Glucose => alpha-D-Glucose 6-phosphate. ATP + alpha-D-Glucose <=> ADP + alpha-D-Glucose 6-phosphate (R01786, EC 2.7.1.1). Catalysed by hexokinase: 113669985, 113682922.
(2) alpha-D-Glucose 6-phosphate <=> D-Glucose 1-phosphate. D-Glucose 1-phosphate <=> alpha-D-Glucose 6-phosphate (R00959, EC 5.4.2.2). Catalysed by phosphoglucomutase: 113667853; phosphoglucomutase / phosphopentomutase: 113680399.
(3) D-Glucose 1-phosphate <=> UDP-glucose. UTP + D-Glucose 1-phosphate <=> Diphosphate + UDP-glucose (R00289, EC 2.7.7.9). Catalysed by UTP--glucose-1-phosphate uridylyltransferase: 113681419.

[GDP-Man biosynthesis, Man => GDP-Man (module M01015, complete in this genome)]
(1) D-Mannose => D-Mannose 6-phosphate. ATP + D-Mannose <=> ADP + D-Mannose 6-phosphate (R01326, EC 2.7.1.1). Catalysed by hexokinase: 113669985, 113682922.
(2) D-Mannose 6-phosphate <=> D-Mannose 1-phosphate (R01818, EC 5.4.2.8). Catalysed by phosphomannomutase: 113671414.
(3) D-Mannose 1-phosphate <=> GDP-mannose. GTP + D-Mannose 1-phosphate <=> Diphosphate + GDP-mannose (R00885, EC 2.7.7.13). Catalysed by mannose-1-phosphate guanylyltransferase: 113671538, 113664345.

[UDP-Gal biosynthesis, Gal => UDP-Gal (module M00554, complete in this genome)]
(1) alpha-D-Galactose => alpha-D-Galactose 1-phosphate. ATP + alpha-D-Galactose <=> ADP + alpha-D-Galactose 1-phosphate (R01092, EC 2.7.1.6). Catalysed by galactokinase: 113684204.
(2) alpha-D-Galactose 1-phosphate <=> UDP-alpha-D-galactose. UDP-glucose + alpha-D-Galactose 1-phosphate <=> D-Glucose 1-phosphate + UDP-alpha-D-galactose (R00955, EC 2.7.7.12). Catalysed by UDPglucose--hexose-1-phosphate uridylyltransferase: 113674472.

[GDP-L-Fuc biosynthesis, L-Fuc => GDP-L-Fuc (module M01001, complete in this genome)]
(1) L-Fucose => L-Fucose 1-phosphate. ATP + L-Fucose <=> ADP + L-Fucose 1-phosphate (R03161, EC 2.7.1.52). Catalysed by fucokinase: 113666965, 113666975.
(2) L-Fucose 1-phosphate <=> GDP-L-fucose. GTP + L-Fucose 1-phosphate <=> Diphosphate + GDP-L-fucose (R01951, EC 2.7.7.30). Catalysed by fucose-1-phosphate guanylyltransferase: 113670572.

[UDP-Xyl/L-Ara biosynthesis, UDP-Glc => UDP-Xyl => UDP-L-Ala (module M00997, partly present)]
(1) UDP-glucose => UDP-glucuronate. UDP-glucose + H2O + 2 NAD+ <=> UDP-glucuronate + 2 NADH + 2 H+ (R00286, EC 1.1.1.22). Catalysed by UDPglucose 6-dehydrogenase: 113680517.
(2) UDP-glucuronate => UDP-D-xylose. UDP-glucuronate <=> UDP-D-xylose + CO2 (R01384, EC 4.1.1.35). Catalysed by UDP-glucuronate decarboxylase: 113665714.
(3) UDP-D-xylose <=> UDP-L-arabinose. Reaction R01473. No gene is listed for this step.

[Further reactions]
* N-Acetyl-alpha-D-galactosamine 1-phosphate <=> UDP-N-acetyl-D-galactosamine. UTP + N-Acetyl-alpha-D-galactosamine 1-phosphate <=> Diphosphate + UDP-N-acetyl-D-galactosamine (R10183, EC 2.7.7.83). Catalysed by UDP-N-acetylglucosamine/UDP-N-acetylgalactosamine diphosphorylase: 113681926, 113681861, 113681862.
* N-Acetyl-D-glucosamine => N-Acetyl-D-glucosamine 6-phosphate. ATP + N-Acetyl-D-glucosamine <=> ADP + N-Acetyl-D-glucosamine 6-phosphate (R01201, EC 2.7.1.59). Catalysed by N-acetylglucosamine kinase: 113685581.
* D-Fructose 6-phosphate <=> D-Mannose 6-phosphate. D-Mannose 6-phosphate <=> D-Fructose 6-phosphate (R00772, EC 5.3.1.8). Catalysed by mannose-6-phosphate isomerase: 113676358.
* UDP-glucose <=> UDP-alpha-D-galactose (R00291, EC 5.1.3.2). Catalysed by UDP-glucose 4-epimerase: 113665127.
* D-Glucosamine 6-phosphate => D-Fructose 6-phosphate. D-Glucosamine 6-phosphate + H2O <=> D-Fructose 6-phosphate + Ammonia (R00765, EC 3.5.99.6). Catalysed by glucosamine-6-phosphate deaminase: 113676831.
* UDP-N-acetyl-alpha-D-glucosamine => Chitin. UDP-N-acetyl-alpha-D-glucosamine + Chitin <=> UDP + Chitin (R02335, EC 2.4.1.16). Catalysed by chitin synthase: 113664544, 113664546, 113680748, 113680763.
* Chitin => N-Acetyl-D-glucosamine. Chitin + H2O <=> N-Acetyl-D-glucosamine + Chitin (R01206, EC 3.2.1.14). Catalysed by chitinase: 113674405, 113666954, 113664697, 113685642.
* N-Acetyl-D-glucosamine <=> N-Acetyl-D-mannosamine (R01207, EC 5.1.3.8). Catalysed by N-acylglucosamine 2-epimerase: 113665524.
* N-Acetyl-D-glucosamine 6-phosphate => D-Glucosamine 6-phosphate. N-Acetyl-D-glucosamine 6-phosphate + H2O <=> D-Glucosamine 6-phosphate + Acetate (R02059, EC 3.5.1.25). Catalysed by N-acetylglucosamine-6-phosphate deacetylase: 113673358, 113671325.
* D-Glucosamine => D-Glucosamine 6-phosphate. ATP + D-Glucosamine <=> ADP + D-Glucosamine 6-phosphate (R01961, EC 2.7.1.1). Catalysed by hexokinase: 113669985, 113682922.
* Chitin => Chitobiose. Chitin + H2O <=> Chitobiose + Chitin (R02334, EC 3.2.1.14). Catalysed by chitinase: 113674405, 113666954, 113664697, 113685642.
* Chitobiose => N-Acetyl-D-glucosamine. Chitobiose + H2O <=> 2 N-Acetyl-D-glucosamine (R00022, EC 3.2.1.52). Catalysed by hexosaminidase: 113686510, 113666474, 113666476, 113669725, 113669726, 113669743, 113669747, 113669752.
* alpha-D-Glucose 6-phosphate <=> beta-D-Fructose 6-phosphate (R02740, EC 5.3.1.9). Catalysed by glucose-6-phosphate isomerase: 113667061.
* alpha-D-Glucose 6-phosphate <=> D-Fructose 6-phosphate (R13199, EC 5.3.1.9). Catalysed by glucose-6-phosphate isomerase: 113667061.
* GDP-L-fucose <=> GDP-4-dehydro-6-deoxy-D-mannose. GDP-L-fucose + NADP+ <=> GDP-4-dehydro-6-deoxy-D-mannose + NADPH + H+ (R05692, EC 1.1.1.271). Catalysed by GDP-L-fucose synthase: 113665607.
* D-Fructose => D-Fructose 6-phosphate. ATP + D-Fructose <=> ADP + D-Fructose 6-phosphate (R00760, EC 2.7.1.1, 2.7.1.4). Catalysed by hexokinase: 113669985, 113682922; fructokinase: 113678613.
* N-Acetyl-D-galactosamine => N-Acetyl-alpha-D-galactosamine 1-phosphate. N-Acetyl-D-galactosamine + ATP <=> N-Acetyl-alpha-D-galactosamine 1-phosphate + ADP (R08967, EC 2.7.1.157). Catalysed by N-acetylgalactosamine kinase: 113671760.

[Other genes on the map]
* 113670649: N-acylneuraminate-9-phosphatase-like [K01097; EC 3.1.3.29]
* 113666567: N-acetylneuraminate lyase-like isoform X1 [K01639; EC 4.1.3.3]
* 113681513: NADH-cytochrome b5 reductase-like [K00326; EC 1.6.2.2]
* 113664781: NADH-cytochrome b5 reductase 3-like [K00326; EC 1.6.2.2]
* 113665924: GDP-mannose 4,6 dehydratase-like [K01711; EC 4.2.1.47]

[Modules complete in this genome]
* UDP-Glc biosynthesis, Glc => UDP-Glc (M00549)
* UDP-Gal biosynthesis, Gal => UDP-Gal (M00554)
* UDP-GlcNAc biosynthesis, eukaryotes, Fru-6P => UDP-GlcNAc (M00892)
* UDP-GlcNAc biosynthesis, GlcNAc => UDP-GlcNAc (M01003)
* GDP-Man biosynthesis, Man => GDP-Man (M01015)
* GDP-L-Fuc biosynthesis, L-Fuc => GDP-L-Fuc (M01001)
* GDP-Man biosynthesis, Fru-6P => GDP-Man (M01000)
